Organism: Protaetiibacter intestinalis. Proteins placed by automatic annotation (unreviewed entries).

Sub-pathway: heme O from protoheme
Step 1 of 1: heme o synthase (EC 2.5.1.141). Genes: ctaB (D7I47_12835, A0A387B7G4)
  heme b + (2E,6E)-farnesyl diphosphate + H2O = Fe(II)-heme o + diphosphate [RHEA:28070]

Pathway: heme O biosynthesis (porphyrin-containing compound metabolism) in Protaetiibacter intestinalis.
